A KEGG organism pathway
Organism: Xenorhabdus doucetiae (Prokaryotes > Bacteria > Enterobacteria > Xenorhabdus)
The steps and any description are KEGG's general ones. This genome's genes are matched to them by orthology.

## Reactions
  Propenoyl-CoA <=> 3-Hydroxypropionyl-CoA. 3-Hydroxypropionyl-CoA <=> Propenoyl-CoA + H2O (R03045, EC 4.2.1.17). Catalysed by enoyl-CoA hydratase: paaF (XDD1_3923); 3-hydroxyacyl-CoA dehydrogenase / enoyl-CoA hydratase / 3-hydroxybutyryl-CoA epimerase: fadJ (XDD1_2622); 3-hydroxyacyl-CoA dehydrogenase / enoyl-CoA hydratase / 3-hydroxybutyryl-CoA epimerase / enoyl-CoA isomerase: fadB (XDD1_3188).
  3-Oxopropanoate => Acetyl-CoA. 3-Oxopropanoate + CoA + NAD+ <=> Acetyl-CoA + CO2 + NADH + H+ (R00705, EC 1.2.1.18, 1.2.1.27). Catalysed by malonate-semialdehyde dehydrogenase (acetylating) / methylmalonate-semialdehyde dehydrogenase: iolA (XDD1_1035).
  3-Oxopropanoate => Acetyl-CoA. 3-Oxopropanoate + CoA + NADP+ <=> Acetyl-CoA + CO2 + NADPH + H+ (R00706, EC 1.2.1.18). Catalysed by malonate-semialdehyde dehydrogenase (acetylating) / methylmalonate-semialdehyde dehydrogenase: iolA.
  3-Oxopropanoate <=> beta-Alanine. L-Alanine + 3-Oxopropanoate <=> Pyruvate + beta-Alanine (R00907, EC 2.6.1.18). Catalysed by beta-alanine--pyruvate transaminase: XDD1_2154.
  beta-Alanine <=> 3-Oxopropanoate. beta-Alanine + 2-Oxoglutarate <=> 3-Oxopropanoate + L-Glutamate (R00908, EC 2.6.1.19). Catalysed by 4-aminobutyrate aminotransferase: puuE (XDD1_1924).
  beta-Alanine => Pantothenate. ATP + (R)-Pantoate + beta-Alanine <=> AMP + Diphosphate + Pantothenate (R02473, EC 6.3.2.1). Catalysed by pantoate--beta-alanine ligase: panC (XDD1_3102).
  L-Aspartate => beta-Alanine. L-Aspartate <=> beta-Alanine + CO2 (R00489, EC 4.1.1.15). Catalysed by glutamate decarboxylase: XDD1_2284, XDD1_2289.
  3-Aminopropanal => beta-Alanine. 3-Aminopropanal + NAD+ + H2O <=> beta-Alanine + NADH + H+ (R00904, EC 1.2.1.3). Catalysed by aldehyde dehydrogenase (NAD+): aldA (XDD1_3133).
  4-Aminobutyraldehyde => 4-Aminobutanoate. 4-Aminobutyraldehyde + NAD+ + H2O <=> 4-Aminobutanoate + NADH + H+ (R02549, EC 1.2.1.3). Catalysed by aldehyde dehydrogenase (NAD+): aldA.

This pathway is beta-Alanine metabolism - Xenorhabdus doucetiae.
KEGG pathway xdo00410
Class: Metabolism > Metabolism of other amino acids
